A KEGG organism pathway
Organism: Pseudomonas atacamensis (Prokaryotes > Bacteria > other Gammaproteobacteria > Pseudomonas)
Genes are placed on KEGG's reference pathway by orthology. The organism may not use every step.

[Reaction sequence 1]
1) Pyruvate + Thiamin diphosphate => 2-(alpha-Hydroxyethyl)thiamine diphosphate. Pyruvate + Thiamin diphosphate <=> 2-(alpha-Hydroxyethyl)thiamine diphosphate + CO2 (R00014, EC 1.2.4.1). Catalysed by pyruvate dehydrogenase E1 component: aceE (JWU58_25090).
2) 2-(alpha-Hydroxyethyl)thiamine diphosphate + Enzyme N6-(lipoyl)lysine <=> [Dihydrolipoyllysine-residue acetyltransferase] S-acetyldihydrolipoyllysine + Thiamin diphosphate (R03270, EC 1.2.4.1). Catalysed by pyruvate dehydrogenase E1 component: aceE.
3) [Dihydrolipoyllysine-residue acetyltransferase] S-acetyldihydrolipoyllysine <=> Acetyl-CoA + Enzyme N6-(dihydrolipoyl)lysine. Acetyl-CoA + Enzyme N6-(dihydrolipoyl)lysine <=> CoA + [Dihydrolipoyllysine-residue acetyltransferase] S-acetyldihydrolipoyllysine (R02569, EC 2.3.1.12). Catalysed by pyruvate dehydrogenase E2 component (dihydrolipoyllysine-residue acetyltransferase): aceF (JWU58_25095).
  Alternative to steps 1-3: Pyruvate => Acetyl-CoA. Pyruvate + CoA + NAD+ <=> Acetyl-CoA + CO2 + NADH + H+ (R00209, EC 1.2.1.104). Catalysed by pyruvate dehydrogenase E1 component: aceE; dihydrolipoyl dehydrogenase: lpdA (JWU58_19590), lpdA (JWU58_00785), lpdA (JWU58_11090); pyruvate dehydrogenase E2 component (dihydrolipoyllysine-residue acetyltransferase): aceF.
4) Enzyme N6-(dihydrolipoyl)lysine <=> Enzyme N6-(lipoyl)lysine. Enzyme N6-(dihydrolipoyl)lysine + NAD+ <=> Enzyme N6-(lipoyl)lysine + NADH + H+ (R07618, EC 1.8.1.4). Catalysed by dihydrolipoyl dehydrogenase: lpdA.

[Reaction sequence 2 (genes listed for only part of it)]
1) Phosphoenolpyruvate => Oxaloacetate. Orthophosphate + Oxaloacetate <=> H2O + Phosphoenolpyruvate + CO2 (R00345, EC 4.1.1.31). Catalysed by phosphoenolpyruvate carboxylase: ppc (JWU58_22215).
2) Oxaloacetate <=> (S)-Malate. Reaction R00343. No gene is listed for this step.
3) (S)-Malate <=> Pyruvate + CO2. (S)-Malate + NADP+ <=> Pyruvate + CO2 + NADPH + H+ (R00216, EC 1.1.1.40). Catalysed by malate dehydrogenase (oxaloacetate-decarboxylating)(NADP+): JWU58_25395.
4) Pyruvate <=> Phosphoenolpyruvate. Reaction R00206. No gene is listed for this step.

[Further reactions]
  Acetyl-CoA <=> Acetyl phosphate. Acetyl-CoA + Orthophosphate <=> CoA + Acetyl phosphate (R00230, EC 2.3.1.8). Catalysed by phosphate acetyltransferase: pta (JWU58_23105).
  Pyruvate <=> Phosphoenolpyruvate. ATP + Pyruvate + H2O <=> AMP + Phosphoenolpyruvate + Orthophosphate (R00199, EC 2.7.9.2). Catalysed by pyruvate, water dikinase: ppsA (JWU58_18490).
  Phosphoenolpyruvate => Pyruvate. ATP + Pyruvate <=> ADP + Phosphoenolpyruvate (R00200, EC 2.7.1.40). Catalysed by pyruvate kinase: pyk (JWU58_19705), pyk (JWU58_06720).
  Acetate <=> Acetyl adenylate. ATP + Acetate <=> Diphosphate + Acetyl adenylate (R00316, EC 6.2.1.1). Catalysed by acetyl-CoA synthetase: acs (JWU58_04960), acs (JWU58_07455), JWU58_13675.
  Acetyl adenylate <=> Acetyl-CoA. Acetyl adenylate + CoA <=> AMP + Acetyl-CoA (R00236, EC 6.2.1.1). Catalysed by acetyl-CoA synthetase: acs, JWU58_13675.
  Acetyl-CoA => Acetoacetyl-CoA. 2 Acetyl-CoA <=> CoA + Acetoacetyl-CoA (R00238, EC 2.3.1.9). Catalysed by acetyl-CoA C-acetyltransferase: JWU58_16795, JWU58_18705, JWU58_24110, JWU58_13665.
  Acetyl-CoA => (S)-Malate. (S)-Malate + CoA <=> Acetyl-CoA + H2O + Glyoxylate (R00472, EC 2.3.3.9). Catalysed by malate synthase: JWU58_03095.
  Pyruvate => Oxaloacetate. ATP + Pyruvate + HCO3- <=> ADP + Orthophosphate + Oxaloacetate (R00344, EC 6.4.1.1). Catalysed by pyruvate carboxylase subunit A: JWU58_00925; pyruvate carboxylase subunit B: oadA (JWU58_00930).
  Oxaloacetate => Pyruvate. Oxaloacetate <=> Pyruvate + CO2 (R00217, EC 4.1.1.112). Catalysed by oxaloacetate decarboxylase: JWU58_16845.
  Pyruvate => Acetate. Pyruvate + Ubiquinone + H2O <=> Acetate + Ubiquinol + CO2 (R03145, EC 1.2.5.1). Catalysed by pyruvate dehydrogenase (quinone): JWU58_15370.
  Acetate <=> Acetyl-CoA. Succinyl-CoA + Acetate <=> Acetyl-CoA + Succinate (R10343, EC 2.8.3.18). Catalysed by succinyl-CoA:acetate CoA-transferase: JWU58_00035.
  Acetyl-CoA => Malonyl-CoA. ATP + Acetyl-CoA + HCO3- <=> ADP + Orthophosphate + Malonyl-CoA (R00742, EC 6.4.1.2). Catalysed by acetyl-CoA carboxylase, biotin carboxylase subunit: accC (JWU58_24305); acetyl-CoA carboxylase carboxyl transferase subunit alpha: JWU58_21985; acetyl-CoA carboxylase carboxyl transferase subunit beta: JWU58_17825; acetyl-CoA carboxylase biotin carboxyl carrier protein: JWU58_24300.
  Acetyl-CoA => alpha-Isopropylmalate. alpha-Isopropylmalate + CoA <=> Acetyl-CoA + 3-Methyl-2-oxobutanoic acid + H2O (R01213, EC 2.3.3.13). Catalysed by 2-isopropylmalate synthase: leuA (JWU58_06040).
  (R)-Lactate => Pyruvate. (R)-Lactate + Acceptor <=> Pyruvate + Reduced acceptor (R00297, EC 1.1.99.6). Catalysed by D-lactate dehydrogenase: JWU58_23775.
  (R)-Lactate <=> Pyruvate. (R)-Lactate + NAD+ <=> Pyruvate + NADH + H+ (R00704, EC 1.1.1.28). Catalysed by D-lactate dehydrogenase: JWU58_07800.
  Oxaloacetate <=> Phosphoenolpyruvate. ATP + Oxaloacetate <=> ADP + Phosphoenolpyruvate + CO2 (R00341, EC 4.1.1.49). Catalysed by phosphoenolpyruvate carboxykinase (ATP): JWU58_26050.
  Phosphoenolpyruvate => Pyruvate. Nucleoside triphosphate + Pyruvate <=> NDP + Phosphoenolpyruvate (R02320, EC 2.7.1.40). Catalysed by pyruvate kinase: pyk.
  (S)-Malate <=> Fumarate. (S)-Malate <=> Fumarate + H2O (R01082, EC 4.2.1.2). Catalysed by fumarate hydratase, class I: JWU58_06690; fumarate hydratase, class II: JWU58_23265, JWU58_08455.
  (S)-Malate <=> Oxaloacetate. (S)-Malate + FAD <=> Oxaloacetate + FADH2 (R01257, EC 1.1.5.4). Catalysed by malate dehydrogenase (quinone): mqo (JWU58_05420), mqo (JWU58_11375).
  Ethanol <=> Acetaldehyde. Ethanol + NADP+ <=> Acetaldehyde + NADPH + H+ (R00746, EC 1.1.1.2). Catalysed by alcohol dehydrogenase (NADP+): JWU58_16490, JWU58_08320.
  Acetaldehyde <=> Acetate. Acetaldehyde + NADP+ + H2O <=> Acetate + NADPH + H+ (R00711, EC 1.2.1.-). Catalysed by aldehyde dehydrogenase: JWU58_04120.
  Ethanol <=> Acetaldehyde. Ethanol + NAD+ <=> Acetaldehyde + NADH + H+ (R00754, EC 1.1.1.1). Catalysed by S-(hydroxymethyl)glutathione dehydrogenase / alcohol dehydrogenase: JWU58_21945; alcohol dehydrogenase: yiaY (JWU58_21050).
  (R)-S-Lactoylglutathione => (R)-Lactate. (R)-S-Lactoylglutathione + H2O <=> Glutathione + (R)-Lactate (R01736, EC 3.1.2.6). Catalysed by hydroxyacylglutathione hydrolase: gloB (JWU58_16660), JWU58_05520.
  (R)-S-Lactoylglutathione <=> Methylglyoxal. (R)-S-Lactoylglutathione <=> Glutathione + Methylglyoxal (R02530, EC 4.4.1.5). Catalysed by lactoylglutathione lyase: gloA (JWU58_12580).
  Ethanol => Acetaldehyde. Ethanol + Ubiquinone <=> Acetaldehyde + Ubiquinol (R09479, EC 1.1.5.5). Catalysed by alcohol dehydrogenase (quinone), cytochrome c subunit: JWU58_00165.

[Other genes on the map]
  JWU58_22855: D-glycerate dehydrogenase [K00090; EC 1.1.1.79, 1.1.1.81, 1.1.1.215]

[Compounds on the reference map, across all species]
Pyruvate; Acetyl-CoA; Acetate; Oxaloacetate; Succinate; Formate; Thiamin diphosphate; Phosphoenolpyruvate; Malonyl-CoA; Acetaldehyde; Fumarate; (S)-Malate; (S)-Lactate; Acetyl phosphate; (R)-Lactate; Acetoacetyl-CoA; (S)-Lactaldehyde; Ethanol; Methylglyoxal; (R)-Lactaldehyde; (R)-2-Hydroxybutane-1,2,4-tricarboxylate; (R)-2-Ethylmalate; alpha-Isopropylmalate; Acetylenedicarboxylate; (R)-S-Lactoylglutathione; 2-Hydroxyethylenedicarboxylate; 2-(alpha-Hydroxyethyl)thiamine diphosphate; Acetyl adenylate; 2-Propylmalate; Enzyme N6-(lipoyl)lysine; Enzyme N6-(dihydrolipoyl)lysine; [Dihydrolipoyllysine-residue acetyltransferase] S-acetyldihydrolipoyllysine

The pathway described above: Pyruvate metabolism - Pseudomonas atacamensis
KEGG pathway pata00620
Class: Metabolism > Carbohydrate metabolism

[Modules complete in this genome]
  Pyruvate oxidation, pyruvate => acetyl-CoA (M00307)

[Related pathways]
  Glycolysis / Gluconeogenesis; Citrate cycle (TCA cycle); Fatty acid biosynthesis; Alanine, aspartate and glutamate metabolism; Glycine, serine and threonine metabolism; Valine, leucine and isoleucine biosynthesis; Lysine biosynthesis; Glyoxylate and dicarboxylate metabolism; Propanoate metabolism; Butanoate metabolism; Nicotinate and nicotinamide metabolism
